Lipoprotein biosynthesis (signal peptide cleavage) in Blastococcus aggregatus

Class: Protein modification. Proteins placed by automatic annotation (unreviewed entries).

Other members. Genes: lspA (SAMN05660748_3438, A0A285V9C7)
